Organism: Gordonia iterans. Proteins placed by automatic annotation (unreviewed entries).

Sub-pathway: IMP from hypoxanthine
Step 1 of 1: hypoxanthine phosphoribosyltransferase (EC 2.4.2.8). Genes: hpt (C6V83_03675, A0A2S0KCX2)
  IMP + diphosphate = hypoxanthine + 5-phospho-alpha-D-ribose 1-diphosphate [RHEA:17973]
  GMP + diphosphate = guanine + 5-phospho-alpha-D-ribose 1-diphosphate [RHEA:25424]

Pathway: IMP biosynthesis via salvage pathway (purine metabolism) in Gordonia iterans.
